A KEGG organism pathway
Organism: Oryx dammah (scimitar-horned oryx) (Eukaryotes > Animals > Mammals > Artiodactyla)
The steps and any description are KEGG's general ones. This genome's genes are matched to them by orthology.

## Reaction sequence 1
(1) D-Glucose 1-phosphate => UDP-glucose. UTP + D-Glucose 1-phosphate <=> Diphosphate + UDP-glucose (R00289, EC 2.7.7.9). Catalysed by UTP--glucose-1-phosphate uridylyltransferase: UGP2 (120851333).
(2) UDP-glucose => UDP-glucuronate. UDP-glucose + H2O + 2 NAD+ <=> UDP-glucuronate + 2 NADH + 2 H+ (R00286, EC 1.1.1.22). Catalysed by UDPglucose 6-dehydrogenase: UGDH (120862047).
(3) UDP-glucuronate <=> beta-D-Glucuronoside. UDP-glucuronate + ROH <=> UDP + beta-D-Glucuronoside (R01383, EC 2.4.1.17). Catalysed by glucuronosyltransferase: 120856472, 120856473, 120856476, 120856614, 120859221, 120859222, 120859458, 120862191, 120862192, 120862194, 120862195, 120862196, 120862197, 120862203, 120862204, 120862205.
(4) beta-D-Glucuronoside => D-Glucuronate. H2O + beta-D-Glucuronoside <=> D-Glucuronate + Alcohol (R01478, EC 3.2.1.31). Catalysed by beta-glucuronidase: GUSB (120877954), 120882707; klotho: KL (120883132).
(5) D-Glucuronate <=> L-Gulonate. L-Gulonate + NADP+ <=> D-Glucuronate + NADPH + H+ (R01481, EC 1.1.1.2). Catalysed by alcohol dehydrogenase (NADP+): AKR1A1 (120856235).
(6) L-Gulonate <=> L-Gulono-1,4-lactone. L-Gulono-1,4-lactone + H2O <=> L-Gulonate (R02933, EC 3.1.1.17). Catalysed by gluconolactonase: RGN (120882064).
(7) L-Gulono-1,4-lactone => Ascorbate. L-Gulono-1,4-lactone + Oxygen <=> L-xylo-Hexulonolactone + Hydrogen peroxide (R03184, EC 1.1.3.8). Catalysed by L-gulonolactone oxidase: 120866108. Then: Ascorbate <=> L-xylo-Hexulonolactone (R00647). Non-enzymatic. Alternatively: L-Gulono-1,4-lactone + Oxygen <=> Ascorbate + Hydrogen peroxide (R10053, EC 1.1.3.8). Catalysed by L-gulonolactone oxidase: 120866108.

## Further reactions
* myo-Inositol => D-Glucuronate. myo-Inositol + Oxygen <=> D-Glucuronate + H2O (R01184, EC 1.13.99.1). Catalysed by inositol oxygenase: MIOX (120857798).
* L-Galactose => L-Galactono-1,4-lactone. L-Galactose + NAD+ <=> L-Galactono-1,4-lactone + NADH + H+ (R07675, EC 1.1.1.122). Catalysed by D-threo-aldose 1-dehydrogenase: HSD17B14 (120872169).
* UDP-glucuronate => D-Glucuronate. UDP-glucuronate + H2O <=> UDP + D-Glucuronate (R08615, EC 2.4.1.17). Catalysed by glucuronosyltransferase: 120856472, 120856473, 120856476, 120856614, 120859221, 120859222, 120859458, 120862191, 120862192, 120862194, 120862195, 120862196, 120862197, 120862203, 120862204, 120862205.
* D-Glucuronolactone <=> D-Glucarate. D-Glucuronolactone + NAD+ + 2 H2O <=> D-Glucarate + NADH + H+ (R02957, EC 1.2.1.3). Catalysed by aldehyde dehydrogenase (NAD+): ALDH1B1 (120852893), ALDH3A2 (120867411), ALDH2 (120871143), ALDH16A1 (120872136); aldehyde dehydrogenase family 9 member A1: ALDH9A1 (120855495); aldehyde dehydrogenase family 7 member A1: ALDH7A1 (120864703).
* 2,5-Dioxopentanoate <=> 2-Oxoglutarate. 2,5-Dioxopentanoate + NADP+ + H2O <=> 2-Oxoglutarate + NADPH + H+ (R00264, EC 1.2.1.3). Catalysed by aldehyde dehydrogenase (NAD+): ALDH1B1, ALDH3A2, ALDH2, ALDH16A1.

This pathway is Ascorbate and aldarate metabolism - Oryx dammah (scimitar-horned oryx).
KEGG pathway oda00053
Class: Metabolism > Carbohydrate metabolism

## Modules complete in this genome
* Ascorbate biosynthesis, animals, glucose-1P => ascorbate (M00129)
